Phosphatidylethanolamine biosynthesis in Scapholeberis mucronata

Class: Phospholipid metabolism. Proteins placed by automatic annotation (unreviewed entries).

Sub-pathway: phosphatidylethanolamine from CDP-diacylglycerol
Step 2 of 2: phosphatidylserine decarboxylase (EC 4.1.1.65). Genes: EOG090X05NI (A0A4Y7NLX7)
  a 1,2-diacyl-sn-glycero-3-phospho-L-serine + H(+) = a 1,2-diacyl-sn-glycero-3-phosphoethanolamine + CO2 [RHEA:20828]
